Gut microbiome atlas model msp_1329: Ascorbate and aldarate metabolism
Organism: Veillonella tobetsuensis (metagenomic species pangenome msp_1329)
3 reactions.
The model file names no subsystems; reactions are grouped by the subsystem or pathway that their identifiers have in BiGG, VMH, KEGG or MetaCyc, so a group may be only a fragment of its pathway.

reaction | equation | compartment | EC | gene rule | PMID
D-Glucuronolactone:NAD+ oxidoreductase | 2 H2O + NAD + Glucurone → NADH + 3 H+ + D-Glucarate | cytosol | 1.2.1.3 | - | -
rxn07486 | L-Ascorbate + H+ + Protein N-pros-phosphohistidine → Protein histidine + L-Ascorbate 6-phosphate | cytosol | 2.7.1.69 | - | -
rxn07489 | H2O + L-Galactose 1-phosphate → Phosphate + H+ + L-Galactose | cytosol | 3.1.3.- | - | -